Organism: Indicator maculatus. Proteins placed by automatic annotation (unreviewed entries).

Member: [heparan sulfate]-glucosamine N-sulfotransferase (EC 2.8.2.8). Genes: Ndst1 (INDMAC_R03097, A0A7L1GR21)
  alpha-D-glucosaminyl-[heparan sulfate](n) + 3'-phosphoadenylyl sulfate = N-sulfo-alpha-D-glucosaminyl-[heparan sulfate](n) + adenosine 3',5'-bisphosphate + 2 H(+) [RHEA:21980]
Member: protein xylosyltransferase (EC 2.4.2.26). Genes: Xylt1 (INDMAC_R01892, A0A7L1GBU4), Xylt2 (INDMAC_R12065, A0A7L1GXC1)
  L-seryl-[protein] + UDP-alpha-D-xylose = 3-O-(beta-D-xylosyl)-L-seryl-[protein] + UDP + H(+) [RHEA:50192]
Other members. Genes: Ndst3 (INDMAC_R06574, A0A7L1GFF2), Ndst2 (INDMAC_R01904, A0A7L1GVV0)

Pathway: heparan sulfate biosynthesis (glycan metabolism) in Indicator maculatus.
